Protein ubiquitination in Pyrus x bretschneideri

Class: Protein modification. Proteins placed by automatic annotation (unreviewed entries).

Other members. Genes: SSK1 (M1WMW5), SSK2 (M1WUF3), A0A0P0KGG8
